Organism: Oryza nivara
Source: PlantRegMap
Method: promoter scan with the factor's binding motif, no further support

Genes with the motif in their promoter (1224):
EPlONIG00000000076 EPlONIG00000000093 EPlONIG00000000132 EPlONIG00000000175 EPlONIG00000000199 EPlONIG00000000227 EPlONIG00000000232 EPlONIG00000000260 EPlONIG00000000318 EPlONIG00000000426 EPlONIG00000000464 EPlONIG00000000477 EPlONIG00000000530 EPlONIG00000000555 EPlONIG00000000563 EPlONIG00000000566 EPlONIG00000000618 EPlONIG00000000652 EPlONIG00000000688 EPlONIG00000000705 EPlONIG00000000723 EPlONIG00000000729 EPlONIG00000000754 EPlONIG00000000910 EPlONIG00000000921
EPlONIG00000000991 EPlONIG00000001017 EPlONIG00000001038 EPlONIG00000001043 EPlONIG00000001056 EPlONIG00000001069 EPlONIG00000001132 EPlONIG00000001165 EPlONIG00000001183 EPlONIG00000001200 EPlONIG00000001203 EPlONIG00000001218 EPlONIG00000001260 EPlONIG00000001267 EPlONIG00000001268 EPlONIG00000001319 EPlONIG00000001366 EPlONIG00000001398 EPlONIG00000001424 EPlONIG00000001429 EPlONIG00000001460 EPlONIG00000001511 EPlONIG00000001512 EPlONIG00000001535 EPlONIG00000001554
EPlONIG00000001608 EPlONIG00000001634 EPlONIG00000001754 EPlONIG00000001809 EPlONIG00000001820 EPlONIG00000001831 EPlONIG00000001889 EPlONIG00000001953 ONIVA01G00030 ONIVA01G00540 ONIVA01G00670 ONIVA01G02170 ONIVA01G02240 ONIVA01G02990 ONIVA01G03110 ONIVA01G03330 ONIVA01G03830 ONIVA01G03970 ONIVA01G04250 ONIVA01G04810 ONIVA01G04920 ONIVA01G05770 ONIVA01G05890 ONIVA01G06000 ONIVA01G06020
ONIVA01G06300 ONIVA01G06530 ONIVA01G06550 ONIVA01G07320 ONIVA01G07780 ONIVA01G07950 ONIVA01G08010 ONIVA01G08050 ONIVA01G08310 ONIVA01G08320 ONIVA01G08450 ONIVA01G08550 ONIVA01G09080 ONIVA01G09350 ONIVA01G09560 ONIVA01G09900 ONIVA01G10170 ONIVA01G10190 ONIVA01G10920 ONIVA01G11000 ONIVA01G12010 ONIVA01G12050 ONIVA01G12120 ONIVA01G12150 ONIVA01G12470
ONIVA01G13270 ONIVA01G14110 ONIVA01G14190 ONIVA01G15210 ONIVA01G15370 ONIVA01G16130 ONIVA01G16180 ONIVA01G16610 ONIVA01G16770 ONIVA01G17780 ONIVA01G17870 ONIVA01G18270 ONIVA01G18850 ONIVA01G19140 ONIVA01G19180 ONIVA01G19330 ONIVA01G19360 ONIVA01G19920 ONIVA01G20640 ONIVA01G20870 ONIVA01G20880 ONIVA01G21210 ONIVA01G21270 ONIVA01G21310 ONIVA01G21950
ONIVA01G21960 ONIVA01G22240 ONIVA01G22360 ONIVA01G23010 ONIVA01G23070 ONIVA01G23440 ONIVA01G23450 ONIVA01G23540 ONIVA01G23760 ONIVA01G23770 ONIVA01G25010 ONIVA01G25100 ONIVA01G25110 ONIVA01G26000 ONIVA01G26030 ONIVA01G26050 ONIVA01G27470 ONIVA01G27920 ONIVA01G28080 ONIVA01G28140 ONIVA01G28540 ONIVA01G29190 ONIVA01G29980 ONIVA01G30130 ONIVA01G30150
ONIVA01G30180 ONIVA01G30590 ONIVA01G30640 ONIVA01G31090 ONIVA01G32050 ONIVA01G32460 ONIVA01G32470 ONIVA01G32700 ONIVA01G32820 ONIVA01G32930 ONIVA01G33200 ONIVA01G33210 ONIVA01G33260 ONIVA01G33300 ONIVA01G33530 ONIVA01G34670 ONIVA01G35080 ONIVA01G35470 ONIVA01G35950 ONIVA01G36480 ONIVA01G36580 ONIVA01G36830 ONIVA01G37170 ONIVA01G37410 ONIVA01G38300
ONIVA01G38580 ONIVA01G39430 ONIVA01G41060 ONIVA01G41260 ONIVA01G41330 ONIVA01G41660 ONIVA01G41690 ONIVA01G42840 ONIVA01G42850 ONIVA01G43500 ONIVA01G43740 ONIVA01G44760 ONIVA01G44860 ONIVA01G45450 ONIVA01G46030 ONIVA01G46130 ONIVA01G46170 ONIVA01G46590 ONIVA01G46660 ONIVA01G46850 ONIVA01G47190 ONIVA01G47280 ONIVA01G47350 ONIVA01G47500 ONIVA01G47550
ONIVA01G47580 ONIVA01G48130 ONIVA01G48160 ONIVA01G48450 ONIVA01G48500 ONIVA01G48540 ONIVA01G49330 ONIVA01G49360 ONIVA01G49370 ONIVA01G49600 ONIVA01G49660 ONIVA01G50110 ONIVA01G50500 ONIVA01G50700 ONIVA01G50730 ONIVA01G50820 ONIVA01G50970 ONIVA01G51050 ONIVA01G51060 ONIVA01G51340 ONIVA01G51790 ONIVA01G51800 ONIVA01G51810 ONIVA02G00330 ONIVA02G00470
ONIVA02G00990 ONIVA02G01270 ONIVA02G01460 ONIVA02G01480 ONIVA02G01600 ONIVA02G02050 ONIVA02G02190 ONIVA02G02370 ONIVA02G03690 ONIVA02G04000 ONIVA02G04390 ONIVA02G04440 ONIVA02G05320 ONIVA02G05770 ONIVA02G05920 ONIVA02G05960 ONIVA02G06320 ONIVA02G06630 ONIVA02G06930 ONIVA02G07250 ONIVA02G07410 ONIVA02G08130 ONIVA02G08170 ONIVA02G08190 ONIVA02G08200
ONIVA02G08240 ONIVA02G08580 ONIVA02G08790 ONIVA02G08950 ONIVA02G09040 ONIVA02G09240 ONIVA02G09830 ONIVA02G10800 ONIVA02G10990 ONIVA02G11100 ONIVA02G11650 ONIVA02G12350 ONIVA02G12990 ONIVA02G13010 ONIVA02G13230 ONIVA02G13310 ONIVA02G13330 ONIVA02G13790 ONIVA02G14670 ONIVA02G14680 ONIVA02G15090 ONIVA02G15180 ONIVA02G15390 ONIVA02G15920 ONIVA02G16430
ONIVA02G16590 ONIVA02G16850 ONIVA02G16960 ONIVA02G17140 ONIVA02G17330 ONIVA02G18280 ONIVA02G20570 ONIVA02G20840 ONIVA02G21070 ONIVA02G21150 ONIVA02G21450 ONIVA02G22070 ONIVA02G22140 ONIVA02G22150 ONIVA02G22180 ONIVA02G22310 ONIVA02G22460 ONIVA02G22470 ONIVA02G22710 ONIVA02G23320 ONIVA02G23420 ONIVA02G24170 ONIVA02G24220 ONIVA02G24290 ONIVA02G24980
ONIVA02G25050 ONIVA02G25520 ONIVA02G26710 ONIVA02G27250 ONIVA02G28070 ONIVA02G28410 ONIVA02G30080 ONIVA02G30710 ONIVA02G31380 ONIVA02G31990 ONIVA02G32300 ONIVA02G32340 ONIVA02G32410 ONIVA02G32770 ONIVA02G33180 ONIVA02G33580 ONIVA02G33770 ONIVA02G33880 ONIVA02G33900 ONIVA02G34790 ONIVA02G34890 ONIVA02G35410 ONIVA02G36000 ONIVA02G36640 ONIVA02G37250
ONIVA02G37670 ONIVA02G38040 ONIVA02G38250 ONIVA02G38300 ONIVA02G38330 ONIVA02G39580 ONIVA02G39600 ONIVA02G40000 ONIVA02G40500 ONIVA03G00430 ONIVA03G00460 ONIVA03G00870 ONIVA03G02250 ONIVA03G02920 ONIVA03G02980 ONIVA03G03360 ONIVA03G03890 ONIVA03G03950 ONIVA03G04360 ONIVA03G04850 ONIVA03G05020 ONIVA03G05140 ONIVA03G05640 ONIVA03G05650 ONIVA03G05660
ONIVA03G05730 ONIVA03G05820 ONIVA03G06960 ONIVA03G07260 ONIVA03G07660 ONIVA03G07740 ONIVA03G08020 ONIVA03G08150 ONIVA03G09490 ONIVA03G09630 ONIVA03G09860 ONIVA03G10150 ONIVA03G10340 ONIVA03G10610 ONIVA03G11020 ONIVA03G11120 ONIVA03G11150 ONIVA03G11160 ONIVA03G11490 ONIVA03G11890 ONIVA03G12180 ONIVA03G13140 ONIVA03G13420 ONIVA03G14150 ONIVA03G14210
ONIVA03G15050 ONIVA03G15140 ONIVA03G15300 ONIVA03G15560 ONIVA03G15590 ONIVA03G16080 ONIVA03G16240 ONIVA03G17490 ONIVA03G17500 ONIVA03G18610 ONIVA03G19150 ONIVA03G19390 ONIVA03G19890 ONIVA03G20390 ONIVA03G20700 ONIVA03G20740 ONIVA03G20830 ONIVA03G21480 ONIVA03G22510 ONIVA03G23680 ONIVA03G23720 ONIVA03G24240 ONIVA03G24390 ONIVA03G24550 ONIVA03G25080
ONIVA03G25300 ONIVA03G25330 ONIVA03G25390 ONIVA03G25900 ONIVA03G26950 ONIVA03G26960 ONIVA03G27000 ONIVA03G27270 ONIVA03G27290 ONIVA03G27490 ONIVA03G28000 ONIVA03G28190 ONIVA03G28510 ONIVA03G28820 ONIVA03G28940 ONIVA03G30060 ONIVA03G30340 ONIVA03G30400 ONIVA03G31390 ONIVA03G31650 ONIVA03G32040 ONIVA03G32180 ONIVA03G32250 ONIVA03G32930 ONIVA03G33000
ONIVA03G33050 ONIVA03G33440 ONIVA03G33710 ONIVA03G34400 ONIVA03G34550 ONIVA03G34580 ONIVA03G34700 ONIVA03G35500 ONIVA03G36300 ONIVA03G36320 ONIVA03G36580 ONIVA03G36750 ONIVA03G36990 ONIVA03G37300 ONIVA03G37510 ONIVA03G38190 ONIVA03G38200 ONIVA03G38240 ONIVA03G38330 ONIVA03G38650 ONIVA03G38710 ONIVA03G38930 ONIVA03G39480 ONIVA03G40400 ONIVA03G41370
ONIVA03G41560 ONIVA03G41690 ONIVA03G41770 ONIVA03G41780 ONIVA03G42050 ONIVA03G43080 ONIVA03G43420 ONIVA03G43500 ONIVA04G00340 ONIVA04G00430 ONIVA04G00550 ONIVA04G00630 ONIVA04G00670 ONIVA04G00810 ONIVA04G00830 ONIVA04G00930 ONIVA04G01390 ONIVA04G01490 ONIVA04G01600 ONIVA04G01890 ONIVA04G02030 ONIVA04G02120 ONIVA04G02380 ONIVA04G02920 ONIVA04G03000
ONIVA04G03010 ONIVA04G03090 ONIVA04G03330 ONIVA04G03430 ONIVA04G03600 ONIVA04G03720 ONIVA04G04130 ONIVA04G04770 ONIVA04G04820 ONIVA04G04830 ONIVA04G04860 ONIVA04G04980 ONIVA04G05230 ONIVA04G05440 ONIVA04G05520 ONIVA04G05530 ONIVA04G06000 ONIVA04G06330 ONIVA04G06350 ONIVA04G06400 ONIVA04G07700 ONIVA04G08710 ONIVA04G08850 ONIVA04G09770 ONIVA04G10070
ONIVA04G10240 ONIVA04G10980 ONIVA04G11060 ONIVA04G11930 ONIVA04G12220 ONIVA04G12770 ONIVA04G13410 ONIVA04G13620 ONIVA04G14370 ONIVA04G14690 ONIVA04G14770 ONIVA04G15180 ONIVA04G15430 ONIVA04G15840 ONIVA04G16530 ONIVA04G17000 ONIVA04G18280 ONIVA04G18610 ONIVA04G18700 ONIVA04G19050 ONIVA04G19740 ONIVA04G19940 ONIVA04G20030 ONIVA04G20210 ONIVA04G20300
ONIVA04G21160 ONIVA04G21200 ONIVA04G21210 ONIVA04G21280 ONIVA04G21460 ONIVA04G22150 ONIVA04G22330 ONIVA04G22960 ONIVA04G23320 ONIVA04G23620 ONIVA04G24270 ONIVA04G24290 ONIVA04G24310 ONIVA04G24320 ONIVA04G24820 ONIVA04G26150 ONIVA04G27190 ONIVA04G27520 ONIVA04G27990 ONIVA04G28030 ONIVA04G28370 ONIVA04G28380 ONIVA04G28890 ONIVA04G29590 ONIVA04G29830
ONIVA04G29910 ONIVA04G29990 ONIVA05G00210 ONIVA05G01310 ONIVA05G01840 ONIVA05G02040 ONIVA05G02280 ONIVA05G02580 ONIVA05G03010 ONIVA05G03630 ONIVA05G03790 ONIVA05G04230 ONIVA05G04390 ONIVA05G04470 ONIVA05G04580 ONIVA05G04640 ONIVA05G04700 ONIVA05G04830 ONIVA05G04990 ONIVA05G05020 ONIVA05G05540 ONIVA05G05610 ONIVA05G05690 ONIVA05G05890 ONIVA05G06610
ONIVA05G06720 ONIVA05G06760 ONIVA05G07000 ONIVA05G07230 ONIVA05G07740 ONIVA05G07760 ONIVA05G08350 ONIVA05G09570 ONIVA05G10460 ONIVA05G11360 ONIVA05G11580 ONIVA05G12480 ONIVA05G13240 ONIVA05G13700 ONIVA05G13780 ONIVA05G13940 ONIVA05G14000 ONIVA05G14080 ONIVA05G14230 ONIVA05G15200 ONIVA05G15240 ONIVA05G15670 ONIVA05G16230 ONIVA05G16290 ONIVA05G16540
ONIVA05G16630 ONIVA05G16670 ONIVA05G18060 ONIVA05G18370 ONIVA05G19250 ONIVA05G20220 ONIVA05G20940 ONIVA05G21480 ONIVA05G21710 ONIVA05G22170 ONIVA05G22300 ONIVA05G23060 ONIVA05G23130 ONIVA05G23560 ONIVA05G23570 ONIVA05G23650 ONIVA05G23690 ONIVA05G23870 ONIVA05G23890 ONIVA05G24300 ONIVA05G24310 ONIVA05G24700 ONIVA05G25890 ONIVA05G26410 ONIVA05G26840
ONIVA05G27710 ONIVA05G28460 ONIVA05G28640 ONIVA05G28800 ONIVA05G28890 ONIVA05G29250 ONIVA05G29920 ONIVA05G30060 ONIVA05G30280 ONIVA06G00350 ONIVA06G00420 ONIVA06G00970 ONIVA06G01140 ONIVA06G01220 ONIVA06G01360 ONIVA06G01480 ONIVA06G01560 ONIVA06G01720 ONIVA06G02660 ONIVA06G02790 ONIVA06G02990 ONIVA06G03940 ONIVA06G04410 ONIVA06G04440 ONIVA06G04730
ONIVA06G05420 ONIVA06G05510 ONIVA06G07270 ONIVA06G07400 ONIVA06G07460 ONIVA06G08050 ONIVA06G08290 ONIVA06G09690 ONIVA06G09770 ONIVA06G10690 ONIVA06G11150 ONIVA06G11450 ONIVA06G11740 ONIVA06G11980 ONIVA06G12090 ONIVA06G12100 ONIVA06G12230 ONIVA06G12870 ONIVA06G12900 ONIVA06G13530 ONIVA06G13660 ONIVA06G14180 ONIVA06G14240 ONIVA06G14570 ONIVA06G15230
ONIVA06G15350 ONIVA06G15800 ONIVA06G16350 ONIVA06G16670 ONIVA06G17590 ONIVA06G17690 ONIVA06G17840 ONIVA06G18500 ONIVA06G18560 ONIVA06G18670 ONIVA06G19050 ONIVA06G19670 ONIVA06G19870 ONIVA06G20000 ONIVA06G20600 ONIVA06G20670 ONIVA06G20680 ONIVA06G20720 ONIVA06G20850 ONIVA06G21690 ONIVA06G21840 ONIVA06G22290 ONIVA06G23350 ONIVA06G23420 ONIVA06G23480
ONIVA06G23640 ONIVA06G23660 ONIVA06G23690 ONIVA06G24250 ONIVA06G24310 ONIVA06G24820 ONIVA06G24920 ONIVA06G24970 ONIVA06G25220 ONIVA06G25640 ONIVA06G25750 ONIVA06G25800 ONIVA06G25820 ONIVA06G26470 ONIVA06G27230 ONIVA06G27300 ONIVA06G27860 ONIVA06G27880 ONIVA06G27940 ONIVA06G28610 ONIVA06G28630 ONIVA06G28670 ONIVA06G28680 ONIVA06G28690 ONIVA06G28970
ONIVA06G28980 ONIVA06G29370 ONIVA06G29750 ONIVA06G29990 ONIVA06G30160 ONIVA06G30270 ONIVA06G30710 ONIVA06G30740 ONIVA06G30870 ONIVA06G30920 ONIVA06G31090 ONIVA06G31130 ONIVA06G31480 ONIVA07G00050 ONIVA07G00740 ONIVA07G01360 ONIVA07G01390 ONIVA07G01460 ONIVA07G01620 ONIVA07G01680 ONIVA07G01820 ONIVA07G01830 ONIVA07G02120 ONIVA07G02380 ONIVA07G02940
ONIVA07G03070 ONIVA07G03510 ONIVA07G04040 ONIVA07G04320 ONIVA07G04530 ONIVA07G04590 ONIVA07G04680 ONIVA07G04710 ONIVA07G04850 ONIVA07G05110 ONIVA07G05300 ONIVA07G05360 ONIVA07G05390 ONIVA07G05420 ONIVA07G05540 ONIVA07G05750 ONIVA07G05940 ONIVA07G06070 ONIVA07G06440 ONIVA07G06840 ONIVA07G06880 ONIVA07G07350 ONIVA07G08160 ONIVA07G08340 ONIVA07G08360
ONIVA07G08650 ONIVA07G08670 ONIVA07G08820 ONIVA07G08910 ONIVA07G09000 ONIVA07G09140 ONIVA07G09760 ONIVA07G09780 ONIVA07G10050 ONIVA07G10200 ONIVA07G10370 ONIVA07G11400 ONIVA07G11750 ONIVA07G12020 ONIVA07G12170 ONIVA07G12950 ONIVA07G13030 ONIVA07G13770 ONIVA07G13870 ONIVA07G14040 ONIVA07G14270 ONIVA07G14410 ONIVA07G14610 ONIVA07G14770 ONIVA07G15080
ONIVA07G15090 ONIVA07G15540 ONIVA07G16550 ONIVA07G16640 ONIVA07G16650 ONIVA07G16740 ONIVA07G16790 ONIVA07G17570 ONIVA07G17810 ONIVA07G18270 ONIVA07G18490 ONIVA07G18600 ONIVA07G19600 ONIVA07G19670 ONIVA07G19710 ONIVA07G20400 ONIVA07G20410 ONIVA07G20430 ONIVA07G21410 ONIVA07G21800 ONIVA07G22580 ONIVA07G22660 ONIVA07G22890 ONIVA07G22920 ONIVA07G23800
ONIVA07G23880 ONIVA07G24010 ONIVA07G24710 ONIVA07G25060 ONIVA07G26120 ONIVA07G26420 ONIVA07G26430 ONIVA07G26820 ONIVA07G27300 ONIVA08G00180 ONIVA08G00210 ONIVA08G00430 ONIVA08G00500 ONIVA08G00680 ONIVA08G00780 ONIVA08G00810 ONIVA08G01060 ONIVA08G01340 ONIVA08G02530 ONIVA08G02720 ONIVA08G03480 ONIVA08G03740 ONIVA08G03880 ONIVA08G03980 ONIVA08G04050
ONIVA08G04300 ONIVA08G04400 ONIVA08G04500 ONIVA08G05560 ONIVA08G05620 ONIVA08G05900 ONIVA08G05910 ONIVA08G06160 ONIVA08G06250 ONIVA08G06430 ONIVA08G07100 ONIVA08G07550 ONIVA08G07770 ONIVA08G07960 ONIVA08G10180 ONIVA08G10290 ONIVA08G10400 ONIVA08G10450 ONIVA08G10810 ONIVA08G10890 ONIVA08G11100 ONIVA08G11800 ONIVA08G12640 ONIVA08G13180 ONIVA08G13600
ONIVA08G13750 ONIVA08G13940 ONIVA08G14010 ONIVA08G14020 ONIVA08G14490 ONIVA08G14820 ONIVA08G14850 ONIVA08G15450 ONIVA08G15700 ONIVA08G15780 ONIVA08G16430 ONIVA08G16550 ONIVA08G16740 ONIVA08G16870 ONIVA08G17010 ONIVA08G17820 ONIVA08G18420 ONIVA08G18500 ONIVA08G18630 ONIVA08G18910 ONIVA08G19030 ONIVA08G19150 ONIVA08G19290 ONIVA08G19380 ONIVA08G19390
ONIVA08G19880 ONIVA08G20400 ONIVA08G21100 ONIVA08G21110 ONIVA08G21140 ONIVA08G21170 ONIVA08G21310 ONIVA08G21350 ONIVA08G21360 ONIVA08G22890 ONIVA08G23030 ONIVA08G23870 ONIVA08G24120 ONIVA08G24300 ONIVA08G24350 ONIVA08G24560 ONIVA08G24710 ONIVA08G24950 ONIVA08G25130 ONIVA08G25230 ONIVA08G25550 ONIVA08G25740 ONIVA08G25800 ONIVA08G26460 ONIVA08G26680
ONIVA08G26710 ONIVA08G26760 ONIVA09G00140 ONIVA09G00820 ONIVA09G00880 ONIVA09G01400 ONIVA09G01470 ONIVA09G01620 ONIVA09G01680 ONIVA09G01800 ONIVA09G01970 ONIVA09G02240 ONIVA09G02840 ONIVA09G03070 ONIVA09G03190 ONIVA09G03200 ONIVA09G03420 ONIVA09G03450 ONIVA09G03680 ONIVA09G03810 ONIVA09G03970 ONIVA09G04110 ONIVA09G04390 ONIVA09G04640 ONIVA09G04680
ONIVA09G04710 ONIVA09G04810 ONIVA09G04820 ONIVA09G05710 ONIVA09G05760 ONIVA09G05990 ONIVA09G06050 ONIVA09G06170 ONIVA09G06220 ONIVA09G06410 ONIVA09G06570 ONIVA09G06890 ONIVA09G07290 ONIVA09G07300 ONIVA09G07520 ONIVA09G07650 ONIVA09G08260 ONIVA09G08500 ONIVA09G08610 ONIVA09G08670 ONIVA09G08710 ONIVA09G08990 ONIVA09G09180 ONIVA09G09250 ONIVA09G09570
ONIVA09G09770 ONIVA09G10490 ONIVA09G11190 ONIVA09G11220 ONIVA09G11250 ONIVA09G11560 ONIVA09G11580 ONIVA09G11730 ONIVA09G11780 ONIVA09G11990 ONIVA09G12420 ONIVA09G13760 ONIVA09G14530 ONIVA09G14630 ONIVA09G14650 ONIVA09G14720 ONIVA09G15310 ONIVA09G15810 ONIVA09G15910 ONIVA09G16110 ONIVA09G16880 ONIVA09G17030 ONIVA09G17970 ONIVA09G18120 ONIVA09G18130
ONIVA09G18150 ONIVA09G18520 ONIVA09G18960 ONIVA09G18970 ONIVA09G19290 ONIVA09G19380 ONIVA09G19420 ONIVA09G19440 ONIVA09G19760 ONIVA09G19950 ONIVA09G20280 ONIVA09G20820 ONIVA09G20860 ONIVA09G20920 ONIVA10G00110 ONIVA10G00970 ONIVA10G02010 ONIVA10G02040 ONIVA10G02050 ONIVA10G02190 ONIVA10G02300 ONIVA10G02570 ONIVA10G02640 ONIVA10G02770 ONIVA10G03110
ONIVA10G03210 ONIVA10G03470 ONIVA10G03580 ONIVA10G03790 ONIVA10G03800 ONIVA10G03840 ONIVA10G04220 ONIVA10G04690 ONIVA10G05000 ONIVA10G05090 ONIVA10G05350 ONIVA10G05560 ONIVA10G06010 ONIVA10G06460 ONIVA10G06730 ONIVA10G07460 ONIVA10G07920 ONIVA10G08780 ONIVA10G09060 ONIVA10G09780 ONIVA10G10470 ONIVA10G10570 ONIVA10G10900 ONIVA10G11580 ONIVA10G11740
ONIVA10G12050 ONIVA10G13020 ONIVA10G13080 ONIVA10G13290 ONIVA10G13330 ONIVA10G13400 ONIVA10G13710 ONIVA10G13740 ONIVA10G14180 ONIVA10G14470 ONIVA10G14630 ONIVA10G14640 ONIVA10G14740 ONIVA10G15230 ONIVA10G15490 ONIVA10G15710 ONIVA10G15880 ONIVA10G16090 ONIVA10G17210 ONIVA10G17250 ONIVA10G18370 ONIVA10G18800 ONIVA10G19250 ONIVA10G19820 ONIVA10G20320
ONIVA10G20440 ONIVA10G21240 ONIVA10G21960 ONIVA11G00520 ONIVA11G00810 ONIVA11G00900 ONIVA11G01030 ONIVA11G01070 ONIVA11G01380 ONIVA11G01400 ONIVA11G01480 ONIVA11G01760 ONIVA11G01970 ONIVA11G02820 ONIVA11G02930 ONIVA11G03360 ONIVA11G04080 ONIVA11G04100 ONIVA11G04280 ONIVA11G04290 ONIVA11G04540 ONIVA11G05050 ONIVA11G06640 ONIVA11G07190 ONIVA11G07710
ONIVA11G08250 ONIVA11G08320 ONIVA11G08470 ONIVA11G08520 ONIVA11G08630 ONIVA11G08710 ONIVA11G08750 ONIVA11G08950 ONIVA11G09030 ONIVA11G10560 ONIVA11G12180 ONIVA11G12470 ONIVA11G12580 ONIVA11G12590 ONIVA11G12820 ONIVA11G13000 ONIVA11G13130 ONIVA11G13150 ONIVA11G13850 ONIVA11G13870 ONIVA11G14190 ONIVA11G14850 ONIVA11G15240 ONIVA11G15480 ONIVA11G15500
ONIVA11G15740 ONIVA11G16290 ONIVA11G16440 ONIVA11G16760 ONIVA11G17050 ONIVA11G17550 ONIVA11G18350 ONIVA11G18450 ONIVA11G18710 ONIVA11G18980 ONIVA11G19230 ONIVA11G19530 ONIVA11G19730 ONIVA11G19780 ONIVA11G20290 ONIVA11G20300 ONIVA11G20500 ONIVA11G20510 ONIVA11G20610 ONIVA11G20640 ONIVA11G20800 ONIVA11G21000 ONIVA11G21390 ONIVA11G21530 ONIVA11G21700
ONIVA11G21900 ONIVA11G22020 ONIVA11G22540 ONIVA11G22550 ONIVA11G22680 ONIVA11G22810 ONIVA11G22840 ONIVA11G22870 ONIVA12G00020 ONIVA12G00090 ONIVA12G00310 ONIVA12G00980 ONIVA12G01250 ONIVA12G01310 ONIVA12G01820 ONIVA12G01870 ONIVA12G01960 ONIVA12G02470 ONIVA12G02790 ONIVA12G02910 ONIVA12G03090 ONIVA12G03760 ONIVA12G03810 ONIVA12G03900 ONIVA12G04010
ONIVA12G04170 ONIVA12G04550 ONIVA12G04690 ONIVA12G04710 ONIVA12G04940 ONIVA12G05730 ONIVA12G06890 ONIVA12G07240 ONIVA12G07500 ONIVA12G07520 ONIVA12G07580 ONIVA12G08070 ONIVA12G08440 ONIVA12G08510 ONIVA12G08670 ONIVA12G08870 ONIVA12G09210 ONIVA12G09220 ONIVA12G09470 ONIVA12G09800 ONIVA12G10440 ONIVA12G10640 ONIVA12G10680 ONIVA12G10820 ONIVA12G10880
ONIVA12G11180 ONIVA12G11390 ONIVA12G11540 ONIVA12G11700 ONIVA12G12030 ONIVA12G12500 ONIVA12G12570 ONIVA12G13810 ONIVA12G14030 ONIVA12G14140 ONIVA12G14170 ONIVA12G14200 ONIVA12G14540 ONIVA12G14840 ONIVA12G15120 ONIVA12G16060 ONIVA12G17090 ONIVA12G17100 ONIVA12G17200 ONIVA12G17460 ONIVA12G18570 ONIVA12G18690 ONIVA12G18700 ONIVA12G18800

Regulon: ONIVA03G05120 targets
